Fatty acid and lipid metabolism

Organism: Solanum tuberosum
Source: Plant Reactome R-STU-3906998; GO: lipid metabolic process (GO:0006629)

Inferred computationally, by protein orthology, from the curated rice pathway; names of forms and residue numbers follow that pathway's proteins.

Part of: Metabolism and regulation
Contains the pathways:
- Choline biosynthesis I (followed by: Choline biosynthesis III)
- Choline biosynthesis III
- Acyl-CoA synthetase pathway
- Cholesterol biosynthesis I
- Cholesterol biosynthesis II (via 24,25-dihydrolanosterol)
- Cholesterol biosynthesis III (via desmosterol)
- Glycolipid desaturation
- Lipid-A-precursor biosynthesis
- Cardiolipin biosynthesis
- Phospholipid biosynthesis I
- Sphingolipid metabolism

Genes (sub-pathways included) (90): LOC102579180, LOC102579196, LOC102579202, LOC102579477, LOC102579840, LOC102580157, LOC102580376, LOC102580407, LOC102581165, LOC102581292, LOC102581806, LOC102582345, LOC102582451, LOC102582647, LOC102583804, LOC102584519, LOC102584924, LOC102585247, LOC102585460, LOC102587238, LOC102587578, LOC102588112, LOC102588687, LOC102589817, LOC102590621, LOC102590865, LOC102591703, LOC102592044, LOC102593159, LOC102593283, LOC102594464, LOC102594988, LOC102595000, LOC102595135, LOC102595467, LOC102596335, LOC102596511, LOC102596533, LOC102596784, LOC102597155, LOC102597622, LOC102597726, LOC102597936, LOC102597941, LOC102598049, LOC102598267, LOC102598279, LOC102598384, LOC102598572, LOC102600240, LOC102602168, LOC102602428, LOC102603429, LOC102605049, LOC102605097, LOC102605411, LOC102606075, PGSC0003DMG400002592, PGSC0003DMG400003383, PGSC0003DMG400003591, PGSC0003DMG400006111, PGSC0003DMG400006731, PGSC0003DMG400007515, PGSC0003DMG400007631, PGSC0003DMG400008472, PGSC0003DMG400009887, PGSC0003DMG400010839, PGSC0003DMG400013910, PGSC0003DMG400017785, PGSC0003DMG400018636, PGSC0003DMG400019810, PGSC0003DMG400020035, PGSC0003DMG400022205, PGSC0003DMG400023229, PGSC0003DMG400023846, PGSC0003DMG400023848, PGSC0003DMG400027684, PGSC0003DMG400029122, PGSC0003DMG400031502, PGSC0003DMG400035878, PGSC0003DMG400036004, PGSC0003DMG400041652, PGSC0003DMG401011813, PGSC0003DMG401025167, PGSC0003DMG402004220, PGSC0003DMG402009603, PGSC0003DMG402011882, PGSC0003DMG402016888, PGSC0003DMG402023844, PGSC0003DMG402025549